Organism: Jaminaea rosea. Proteins placed by automatic annotation (unreviewed entries).

Other members. Genes: BDZ90DRAFT_233419 (A0A316ULZ9), BDZ90DRAFT_232860 (A0A316UP56), BDZ90DRAFT_257587 (A0A316UYW4)

Pathway: oxidative phosphorylation (energy metabolism) in Jaminaea rosea.
